# Histidine metabolism - Thermomonas brevis
KEGG pathway tbv00340
Organism: Thermomonas brevis (Prokaryotes > Bacteria > other Gammaproteobacteria > Thermomonas)
Genes are placed on KEGG's reference pathway by orthology. The organism may not use every step.
Class: Metabolism > Amino acid metabolism

[Histidine biosynthesis, PRPP => histidine (module M00026, complete in this genome)]
1. 5-Phospho-alpha-D-ribose 1-diphosphate <=> 1-(5-Phospho-D-ribosyl)-ATP. 1-(5-Phospho-D-ribosyl)-ATP + Diphosphate <=> ATP + 5-Phospho-alpha-D-ribose 1-diphosphate (R01071, EC 2.4.2.17). Catalysed by ATP phosphoribosyltransferase: H9L17_14700.
2. 1-(5-Phospho-D-ribosyl)-ATP => Phosphoribosyl-AMP. 1-(5-Phospho-D-ribosyl)-ATP + H2O <=> Phosphoribosyl-AMP + Diphosphate (R04035, EC 3.6.1.31). Catalysed by phosphoribosyl-AMP cyclohydrolase / phosphoribosyl-ATP pyrophosphohydrolase: H9L17_14735.
3. Phosphoribosyl-AMP => 5-(5-Phospho-D-ribosylaminoformimino)-1-(5-phosphoribosyl)-imidazole-4-carboxamide. Phosphoribosyl-AMP + H2O <=> 5-(5-Phospho-D-ribosylaminoformimino)-1-(5-phosphoribosyl)-imidazole-4-carboxamide (R04037, EC 3.5.4.19). Catalysed by phosphoribosyl-AMP cyclohydrolase / phosphoribosyl-ATP pyrophosphohydrolase: H9L17_14735.
4. 5-(5-Phospho-D-ribosylaminoformimino)-1-(5-phosphoribosyl)-imidazole-4-carboxamide <=> N-(5'-Phospho-D-1'-ribulosylformimino)-5-amino-1-(5''-phospho-D-ribosyl)-4-imidazolecarboxamide (R04640, EC 5.3.1.16). Catalysed by phosphoribosylformimino-5-aminoimidazole carboxamide ribotide isomerase: hisA (H9L17_14725).
5. N-(5'-Phospho-D-1'-ribulosylformimino)-5-amino-1-(5''-phospho-D-ribosyl)-4-imidazolecarboxamide => D-erythro-1-(Imidazol-4-yl)glycerol 3-phosphate. N-(5'-Phospho-D-1'-ribulosylformimino)-5-amino-1-(5''-phospho-D-ribosyl)-4-imidazolecarboxamide + L-Glutamine <=> D-erythro-1-(Imidazol-4-yl)glycerol 3-phosphate + 1-(5'-Phosphoribosyl)-5-amino-4-imidazolecarboxamide + L-Glutamate (R04558, EC 4.3.2.10). Catalysed by imidazole glycerol-phosphate synthase subunit HisF: hisF (H9L17_14730); imidazole glycerol-phosphate synthase subunit HisH: hisH (H9L17_14720).
6. D-erythro-1-(Imidazol-4-yl)glycerol 3-phosphate => 3-(Imidazol-4-yl)-2-oxopropyl phosphate. D-erythro-1-(Imidazol-4-yl)glycerol 3-phosphate <=> 3-(Imidazol-4-yl)-2-oxopropyl phosphate + H2O (R03457, EC 4.2.1.19). Catalysed by imidazoleglycerol-phosphate dehydratase / histidinol-phosphatase: hisB (H9L17_14715).
7. 3-(Imidazol-4-yl)-2-oxopropyl phosphate <=> L-Histidinol phosphate. L-Histidinol phosphate + 2-Oxoglutarate <=> 3-(Imidazol-4-yl)-2-oxopropyl phosphate + L-Glutamate (R03243, EC 2.6.1.9). Catalysed by histidinol-phosphate aminotransferase: H9L17_14710, H9L17_00015.
8. L-Histidinol phosphate => L-Histidinol. L-Histidinol phosphate + H2O <=> L-Histidinol + Orthophosphate (R03013, EC 3.1.3.15). Catalysed by imidazoleglycerol-phosphate dehydratase / histidinol-phosphatase: hisB.
9. L-Histidinol => L-Histidinal. L-Histidinol + NAD+ <=> L-Histidinal + NADH + H+ (R03012, EC 1.1.1.23). Catalysed by histidinol dehydrogenase: hisD (H9L17_14705).
10. L-Histidinal => L-Histidine. L-Histidinal + H2O + NAD+ <=> L-Histidine + NADH + H+ (R01163, EC 1.1.1.23). Catalysed by histidinol dehydrogenase: hisD.

[Histidine degradation, histidine => N-formiminoglutamate => glutamate (module M00045, complete in this genome)]
1. L-Histidine => Urocanate. L-Histidine <=> Urocanate + Ammonia (R01168, EC 4.3.1.3). Catalysed by histidine ammonia-lyase: H9L17_14690.
2. Urocanate => 4-Imidazolone-5-propanoate. 4-Imidazolone-5-propanoate <=> Urocanate + H2O (R02914, EC 4.2.1.49). Catalysed by urocanate hydratase: hutU (H9L17_12470).
3. 4-Imidazolone-5-propanoate => N-Formimino-L-glutamate. 4-Imidazolone-5-propanoate + H2O <=> N-Formimino-L-glutamate (R02288, EC 3.5.2.7). Catalysed by imidazolonepropionase: H9L17_12445.
4. N-Formimino-L-glutamate => N-Formyl-L-glutamate. Reaction R02286. No gene is listed for this step.
5. N-Formyl-L-glutamate => L-Glutamate. Reaction R00525. No gene is listed for this step.
* Alternative to steps 4-5: N-Formimino-L-glutamate => L-Glutamate. N-Formimino-L-glutamate + H2O <=> L-Glutamate + Formamide (R02285, EC 3.5.3.8). Catalysed by formiminoglutamase: H9L17_12450.

[Modules complete in this genome]
* Histidine biosynthesis, PRPP => histidine (M00026)
* Histidine degradation, histidine => N-formiminoglutamate => glutamate (M00045)
